LPS lipid A biosynthesis in Allorhizobium ampelinum S4

Class: Bacterial outer membrane biogenesis. Proteins placed by automatic annotation (unreviewed entries).

Member: UDP-3-O-(3-hydroxymyristoyl)glucosamine N-acyltransferase (EC 2.3.1.191). Genes: lpxD (Avi_2515, B9JX25)
  a UDP-3-O-[(3R)-3-hydroxyacyl]-alpha-D-glucosamine + a (3R)-hydroxyacyl-[ACP] = a UDP-2-N,3-O-bis[(3R)-3-hydroxyacyl]-alpha-D-glucosamine + holo-[ACP] + H(+) [RHEA:53836]
